WRKY75 targets
Solanum lycopersicum, PlantRegMap

Transcription factor gene: Solyc05g015850.2
Product: WRKY transcription factor 75
Method: promoter motif matches that lie in conserved elements or pass the FunTFBS conservation filter

Targets with a functional binding site (FunTFBS) (30):
G, MLO, Solyc00g020000.1, Solyc01g009320.1, Solyc01g073820.2, Solyc01g098710.2, Solyc02g063020.1, Solyc02g080130.2, Solyc02g080780.2, Solyc03g013390.1, Solyc03g034260.1, Solyc03g119250.2, Solyc03g120600.2, Solyc04g072000.2, Solyc04g072280.2, Solyc04g083010.2, Solyc06g005620.2, Solyc06g071800.2, Solyc07g055970.1, Solyc08g013730.2, Solyc08g069140.2, Solyc08g077790.2, Solyc09g055570.2, Solyc09g059590.1, Solyc09g075930.1,
Solyc11g007380.1, Solyc11g072850.1, Solyc12g020020.1, Solyc12g099160.1, ST1

Targets with a motif in a conserved element (102):
5PT4 MBF1 MYB80 Solyc00g013100.1 Solyc01g007010.2 Solyc01g007030.2 Solyc01g007040.2 Solyc01g007510.1 Solyc01g007530.2 Solyc01g057080.1 Solyc01g073830.1 Solyc01g073890.2 Solyc01g079890.2 Solyc01g090650.1 Solyc01g096460.2 Solyc01g096930.2 Solyc01g097200.1 Solyc01g102700.2 Solyc01g106830.2 Solyc02g012020.1 Solyc02g032800.1 Solyc02g069970.2 Solyc02g080510.1 Solyc02g080600.1 Solyc02g080640.2
Solyc02g082010.1 Solyc02g084790.2 Solyc02g087100.1 Solyc02g087260.1 Solyc02g087480.2 Solyc02g088130.1 Solyc02g089900.1 Solyc02g091170.2 Solyc02g091710.2 Solyc02g093220.2 Solyc03g033810.2 Solyc03g062800.1 Solyc03g083160.1 Solyc03g083190.1 Solyc03g097960.1 Solyc03g112990.1 Solyc03g117150.2 Solyc03g118540.2 Solyc03g118940.2 Solyc03g119170.2 Solyc03g120810.2 Solyc03g122090.2 Solyc04g014230.1 Solyc04g056510.1 Solyc04g057830.1
Solyc04g071710.2 Solyc04g078150.2 Solyc05g007590.2 Solyc05g007600.1 Solyc05g024230.1 Solyc05g026200.1 Solyc05g045770.1 Solyc06g036410.1 Solyc06g036420.1 Solyc06g054490.2 Solyc06g054530.2 Solyc06g064900.2 Solyc06g072460.1 Solyc06g076100.2 Solyc06g082990.2 Solyc07g009290.2 Solyc07g009310.2 Solyc07g018200.1 Solyc07g019510.2 Solyc07g019520.1 Solyc07g047890.2 Solyc07g048110.2 Solyc07g055010.2 Solyc07g056320.2 Solyc07g063830.2
Solyc08g079520.2 Solyc08g081300.2 Solyc08g081610.2 Solyc08g082460.2 Solyc08g083270.1 Solyc08g083370.2 Solyc09g010780.2 Solyc09g047910.2 Solyc09g098460.1 Solyc10g047290.1 Solyc10g062070.1 Solyc10g080680.1 Solyc10g081390.1 Solyc10g081790.1 Solyc10g086490.1 Solyc11g045480.1 Solyc11g061860.1 Solyc11g063610.1 Solyc11g068940.1 Solyc11g072440.1 Solyc12g026410.1 Solyc12g036610.1 Solyc12g038160.1 Solyc12g038710.1 Solyc12g076350.1
Solyc12g096470.1 THOM1
